Protein neddylation in Apteryx mantelli

Class: Protein modification. Proteins placed by automatic annotation (unreviewed entries).

Other members. Genes: UBA3 (A0A8B7JGX0)
